Nucleotide Salvage Pathway in Hydrogenophaga palleronii NBRC 102513
Subsystem of EMBL GEMs Hydrogenophaga palleronii NBRC 102513, a genome-scale metabolic model of Hydrogenophaga palleronii NBRC 102513. It holds 86 reactions and 65 genes.
The model file names no subsystems; reactions are grouped by the subsystem or pathway that their identifiers have in BiGG, VMH, KEGG or MetaCyc, so a group may be only a fragment of its pathway.

- AMP + ATP <-> 2 ADP in the cytosol. Adenylate kinase (EC 2.7.4.3), encoded by WP_066265359.1.
- AMP + GTP <-> ADP + GDP in the cytosol. Adentylate kinase (GTP) (EC 2.7.4.4), encoded by WP_066265359.1.
- ATP -> CAMP + Diphosphate in the cytosol. Adenylate cyclase (EC 4.6.1.1), encoded by WP_066265725.1 or WP_066271703.1 or WP_066272884.1 or WP_084360592.1.
- CAMP + H2O -> AMP + H+ in the cytosol. 3',5'-cyclic-nucleotide phosphodiesterase (EC 3.1.4.53), encoded by WP_066270723.1 or WP_066271702.1.
- ADPribose + H2O -> AMP + 2 H+ + Alpha-D-Ribose 5-phosphate in the cytosol. ADPribose diphosphatase (EC 3.6.1.13), encoded by WP_066265198.1 or WP_066268202.1 or WP_066268950.1 or WP_066270366.1.
- AMP + H2O -> Adenine + Alpha-D-Ribose 5-phosphate in the cytosol. AMP nucleosidase (EC 3.2.2.4), encoded by WP_066267718.1.
- Adenine + H+ + H2O -> Hypoxanthine + Ammonium in the cytosol. Adenine deaminase (EC 3.5.4.2), encoded by WP_066271862.1.
- H2O + Hypoxanthine + NAD+ -> H+ + NADH + Xanthine in the cytosol. Hypoxanthine dehydrogenase (EC 1.17.1.4), encoded by WP_066267653.1 or WP_066268853.1 or (WP_066271900.1 and WP_066271915.1).
- H2O + NAD+ + Xanthine -> H+ + NADH + Urate in the cytosol. Xanthine dehydrogenase (EC 1.17.1.4), encoded by WP_066267653.1 or WP_066268853.1 or (WP_066271900.1 and WP_066271915.1).
- 5-Phospho-alpha-D-ribose 1-diphosphate + Xanthine -> Diphosphate + Xanthosine 5'-phosphate in the cytosol. Xanthine phosphoribosyltransferase (EC 2.4.2.8), encoded by WP_066265115.1.
- H2O + Xanthosine 5'-phosphate -> Phosphate + Xanthosine in the cytosol. 5'-nucleotidase (XMP) (EC 3.1.3.5), encoded by WP_066271527.1.
- H2O + Xanthosine -> D-Ribose + Xanthine in the cytosol. Xanthosine hydrolase (EC 3.2.2.1), no gene assigned.
- Hypoxanthine + 5-Phospho-alpha-D-ribose 1-diphosphate -> IMP + Diphosphate in the cytosol. Hypoxanthine phosphoribosyltransferase (Hypoxanthine) (EC 2.4.2.8), encoded by WP_066265115.1.
- H2O + IMP -> Inosine + Phosphate in the cytosol. 5'-nucleotidase (IMP) (EC 3.1.3.5), encoded by WP_066271527.1.
- ATP + Inosine -> ADP + H+ + IMP in the cytosol. Insosine kinase (EC 2.7.1.73), no gene assigned.
- Deoxyinosine + Phosphate <-> 2-Deoxy-D-ribose 1-phosphate + Hypoxanthine in the cytosol. Purine-nucleoside phosphorylase (Deoxyinosine) (EC 2.4.2.4), no gene assigned.
- Deoxyuridine + Phosphate <-> 2-Deoxy-D-ribose 1-phosphate + Uracil in the cytosol. Deoxyuridine phosphorylase (EC 2.4.2.4), no gene assigned.
- Deoxyguanosine + Phosphate <-> 2-Deoxy-D-ribose 1-phosphate + Guanine in the cytosol. Purine-nucleoside phosphorylase (Deoxyguanosine) (EC 2.4.2.4), no gene assigned.
- Guanine + H+ + H2O -> Ammonium + Xanthine in the cytosol. Guanine deaminase (EC 3.5.4.3), encoded by WP_066269394.1 or WP_066272733.1.
- Guanine + 5-Phospho-alpha-D-ribose 1-diphosphate -> GMP + Diphosphate in the cytosol. Guanine phosphoribosyltransferase (EC 2.4.2.8), encoded by WP_066265115.1.
- ATP + GMP <-> ADP + GDP in the cytosol. Guanylate kinase (GMP:ATP) (EC 2.7.4.8), encoded by WP_066268008.1.
- GMP + H2O -> Guanosine + Phosphate in the cytosol. 5'-nucleotidase (GMP) (EC 3.1.3.5), encoded by WP_066271527.1.
- ATP + Guanosine -> ADP + GMP + H+ in the cytosol. Guanosine kinase (EC 2.7.1.73), no gene assigned.
- H+ + NADH + O2 + Uracil -> NAD+ + Ureidoacrylate peracid in the cytosol. Pyrimidine oxygenase, encoded by WP_066271621.1 and WP_066271821.1.
- H2O + Ureidoacrylate peracid -> Carbamate + H+ + Peroxyaminoacrylate in the cytosol. Peroxyureidoacrylate hydrolase (EC 3.5.1.110), encoded by WP_084360455.1.
- Carbamate + 2 H+ -> CO2 + Ammonium in the cytosol. Carbamate deaminase (EC 4.2.1.104), spontaneous (no gene).
- NADH + Peroxyaminoacrylate -> 3-Aminoacrylate + H2O + NAD+ in the cytosol. Peroxyaminoacrylate reductase, encoded by WP_084360699.1.
- 3-Aminoacrylate + H+ + H2O -> Malonate semialdehyde + Ammonium in the cytosol. 3-aminoacrylate hydrolase (EC 3.5.1.-), encoded by WP_084360667.1.
- 5-Phospho-alpha-D-ribose 1-diphosphate + Uracil -> Diphosphate + UMP in the cytosol. Uracil phosphoribosyltransferase (EC 2.4.2.9), encoded by WP_066266280.1 or WP_066266782.1.
- H2O + UMP -> Phosphate + Uridine in the cytosol. 5'-nucleotidase (UMP) (EC 3.1.3.5), encoded by WP_066271527.1 or WP_066271845.1.
- GTP + Uridine -> GDP + H+ + UMP in the cytosol. Uridine kinase (GTP:Uridine) (EC 2.7.1.48), no gene assigned.
- ATP + UMP <-> ADP + UDP in the cytosol. UMP kinase (EC 2.7.4.4), encoded by WP_066271399.1.
- Adenine + 5-Phospho-alpha-D-ribose 1-diphosphate -> AMP + Diphosphate in the cytosol. Adenine phosphoribosyltransferase (EC 2.4.2.8), encoded by WP_066273434.1.
- 2 ATP + H+ -> P1,P4-Bis(5'-adenosyl) tetraphosphate + Diphosphate in the cytosol. Ap4A synthetase (EC 2.7.7), encoded by WP_066268061.1.
- P1,P4-Bis(5'-adenosyl) tetraphosphate + H2O -> 2 ADP + 2 H+ in the cytosol. Ap4A hydrolase (EC 3.6.1.41), encoded by WP_066272746.1.
- ATP + H+ + H2O -> ITP + Ammonium in the cytosol. ATP amine hydrolysis (spontaneous) (EC 3.5.4.18), spontaneous (no gene).
- AMP + ITP <-> ADP + IDP in the cytosol. Adentylate kinase (ITP), encoded by WP_066265359.1.
- H2O + ITP -> H+ + IDP + Phosphate in the cytosol. Nucleoside-triphosphatase (ITP) (EC 3.6.1.5), encoded by WP_066268580.1.
- H2O + ITP -> H+ + IMP + Diphosphate in the cytosol. Nucleoside triphosphate pyrophosphorylase (itp) (EC 3.6.1.8), encoded by WP_066267999.1.
- Cytosine + H+ + H2O -> Ammonium + Uracil in the cytosol. Cytosine deaminase (EC 3.5.4.1), encoded by WP_066271327.1 or WP_084360405.1.
- ATP + DCMP <-> ADP + DCDP in the cytosol. Cytidylate kinase (dCMP) (EC 2.7.4.25), no gene assigned.
- ATP + DCDP <-> ADP + DCTP in the cytosol. Nucleoside-diphosphate kinase (ATP:dCDP) (EC 2.7.4.6), encoded by WP_066265359.1 or WP_066266130.1.
- DCTP + H+ + H2O -> DUTP + Ammonium in the cytosol. DCTP deaminase (EC 3.5.4.13), encoded by WP_066272740.1.
- DUTP + H2O -> DUMP + H+ + Diphosphate in the cytosol. DUTP diphosphatase (EC 3.6.1.23), encoded by WP_066268672.1.
- DUMP + H2O -> Deoxyuridine + Phosphate in the cytosol. 5'-nucleotidase (dUMP) (EC 3.1.3.89), encoded by WP_066271527.1 or WP_066271845.1.
- ATP + Deoxyuridine -> ADP + DUMP + H+ in the cytosol. Deoxyuridine kinase (ATP:Deoxyuridine) (EC 2.7.1.21), no gene assigned.
- DUMP + 5,10-Methylenetetrahydrofolate -> 7,8-Dihydrofolate + DTMP in the cytosol. Thymidylate synthase (EC 2.1.1.45), encoded by WP_066265213.1 or WP_066270968.1.
- ATP + DTMP <-> ADP + DTDP in the cytosol. DTMP kinase (EC 2.7.4.9), encoded by WP_066265617.1.
- ATP + DTDP <-> ADP + DTTP in the cytosol. Nucleoside-diphosphate kinase (ATP:dTDP) (EC 2.7.4.6), encoded by WP_066265359.1 or WP_066266130.1.
- DTMP + H2O -> Phosphate + Thymidine in the cytosol. 5'-nucleotidase (dTMP) (EC 3.1.3.89), encoded by WP_066271527.1 or WP_066271845.1.
- ATP + Thymidine -> ADP + DTMP + H+ in the cytosol. Thymidine kinase (ATP:thymidine) (EC 2.7.1.21), no gene assigned.
- ATP + DUMP <-> ADP + DUDP in the cytosol. Uridylate kinase (dUMP) (EC 2.7.4.9), encoded by WP_066265617.1 or WP_066271399.1.
- ATP + DUDP <-> ADP + DUTP in the cytosol. Nucleoside-diphosphate kinase (ATP:dUDP) (EC 2.7.4.6), encoded by WP_066265359.1 or WP_066266130.1.
- 2 GTP -> 2 Diphosphate + Cyclic diguanosine monophosphate in the cytosol. Diguanylate cyclase, encoded by WP_066265678.1 or WP_066266897.1 or WP_066266993.1 or WP_066266995.1 or WP_066269039.1 or WP_066269245.1 or WP_066271365.1 or WP_066271735.1 or WP_084360504.1 or WP_084360617.1.
- GTP + H+ + H2O -> Ammonium + XTP in the cytosol. GTP amine hydrolysis (spontaneous), spontaneous (no gene).
- H2O + XTP -> H+ + Diphosphate + Xanthosine 5'-phosphate in the cytosol. Nucleoside triphosphate pyrophosphorylase (xtp) (EC 3.6.1.66), encoded by WP_066267999.1.
- GTP -> 3',5'-Cyclic GMP + Diphosphate in the cytosol. Guanylate cyclase (EC 4.6.1.2), encoded by WP_066271703.1.
- 3',5'-Cyclic GMP + H2O -> GMP + H+ in the cytosol. 3',5'-cyclic-nucleotide phosphodiesterase (EC 3.1.4.35), encoded by WP_066270723.1.
- H2O + 5-Phosphoguanylyl(3->5)guanosine -> 2 GMP + H+ in the cytosol. Linear diguanylate phosphodiesterase, no gene assigned.
- ATP + GDP <-> ADP + GTP in the cytosol. Nucleoside-diphosphate kinase (ATP:GDP) (EC 2.7.4.6), encoded by WP_066265359.1 or WP_066266130.1.
- ATP + UDP <-> ADP + UTP in the cytosol. Nucleoside-diphosphate kinase (ATP:UDP) (EC 2.7.4.6), encoded by WP_066265359.1 or WP_066266130.1.
- ATP + H+ + Nicotinate D-ribonucleotide <-> Deamino-NAD+ + Diphosphate in the cytosol. Nicotinate-nucleotide adenylyltransferase (EC 2.7.7.18), encoded by WP_066265407.1 or WP_066268959.1.
- DIMP + H2O -> Deoxyinosine + Phosphate in the cytosol. 5'-nucleotidase (dIMP), encoded by WP_066271527.1.
- DCMP + H2O -> Deoxycytidine + Phosphate in the cytosol. 5'-nucleotidase (dCMP) (EC 3.1.3.89), encoded by WP_066271527.1.
- AMP + H2O -> Adenosine + Phosphate in the cytosol. 5'-nucleotidase (AMP) (EC 3.1.3.5), encoded by WP_066271527.1.
- Adenosine + H+ + H2O -> Inosine + Ammonium in the cytosol. Adenosine deaminase (EC 3.5.4.4), encoded by WP_084360759.1.
- Adenosine + ATP -> ADP + AMP + H+ in the cytosol. Adenosine kinase (EC 2.7.1.74), encoded by WP_066265359.1 or WP_066266933.1.
- GTP + H2O -> GDP + H+ + Phosphate in the cytosol. Nucleoside-triphosphatase (GTP) (EC 3.6.5.6), encoded by WP_066268580.1.
- GTP + H2O -> GMP + H+ + Diphosphate in the cytosol. Nucleoside triphosphate pyrophosphorylase (gtp) (EC 3.6.1.8), encoded by WP_066268337.1.
- ADP + Reduced thioredoxin -> DADP + H2O + Oxidized thioredoxin in the cytosol. Ribonucleoside-diphosphate reductase (ADP) (EC 1.17.4.1), encoded by WP_066266039.1 or (WP_066266928.1 and WP_066266930.1).
- ATP + DAMP <-> ADP + DADP in the cytosol. Deoxyadenylate kinase (EC 2.7.4.3), encoded by WP_066265359.1 or WP_066268884.1.
- ATP + DADP <-> ADP + DATP in the cytosol. Nucleoside-diphosphate kinase (ATP:dADP) (EC 2.7.4.6), encoded by WP_066265359.1 or WP_066266130.1.
- DATP + H2O -> DAMP + H+ + Diphosphate in the cytosol. Nucleoside triphosphate pyrophosphorylase (datp) (EC 3.6.1.19), encoded by WP_066268260.1.
- DAMP + H2O -> Deoxyadenosine + Phosphate in the cytosol. 5'-nucleotidase (dAMP) (EC 3.1.3.89), encoded by WP_066271527.1.
- Deoxyadenosine + H+ + H2O -> Deoxyinosine + Ammonium in the cytosol. Deoxyadenosine deaminase (EC 3.5.4.4), encoded by WP_084360759.1.
- GDP + Reduced thioredoxin -> DGDP + H2O + Oxidized thioredoxin in the cytosol. Ribonucleoside-diphosphate reductase (GDP) (EC 1.17.4.1), encoded by WP_066266039.1 or (WP_066266928.1 and WP_066266930.1).
- ATP + DGMP <-> ADP + DGDP in the cytosol. Deoxyguanylate kinase (dGMP:ATP) (EC 2.7.4.8), encoded by WP_066268008.1.
- ATP + DGDP <-> ADP + DGTP in the cytosol. Nucleoside-diphosphate kinase (ATP:dGDP) (EC 2.7.4.6), encoded by WP_066265359.1 or WP_066266130.1.
- DGTP + H2O -> DGMP + H+ + Diphosphate in the cytosol. Nucleoside triphosphate pyrophosphorylase (dgtp) (EC 3.6.1.19), encoded by WP_066268337.1.
- DGMP + H2O -> Deoxyguanosine + Phosphate in the cytosol. 5'-nucleotidase (dGMP) (EC 3.1.3.89), encoded by WP_066271527.1.
- DGTP + H2O -> Deoxyguanosine + Inorganic triphosphate in the cytosol. Nucleoside triphosphate tripolyhydrolase (EC 3.1.5.1), encoded by WP_066268419.1.
- Reduced thioredoxin + UDP -> DUDP + H2O + Oxidized thioredoxin in the cytosol. Ribonucleoside-diphosphate reductase (UDP) (EC 1.17.4.1), encoded by WP_066266039.1 or (WP_066266928.1 and WP_066266930.1).
- ATP + CDP <-> ADP + CTP in the cytosol. Nucleoside-diphosphate kinase (ATP:CDP) (EC 2.7.4.6), encoded by WP_066265359.1 or WP_066266130.1.
- CTP + H2O -> CDP + H+ + Phosphate in the cytosol. Nucleoside-triphosphatase (CTP) (EC 3.6.1.5), encoded by WP_066268580.1.
- CDP + Reduced thioredoxin -> DCDP + H2O + Oxidized thioredoxin in the cytosol. Ribonucleoside-diphosphate reductase (CDP) (EC 1.17.4.1), encoded by WP_066266039.1 or (WP_066266928.1 and WP_066266930.1).
- CTP + Flavodoxin (reduced) - obsolete -> DCTP + H2O + Flavodoxin (oxidized) - obsolete in the cytosol. Ribonucleoside-triphosphate reductase (CTP) (flavodoxin), no gene assigned.